Lipids in Chloroflexus islandicus isl 2
Subsystem of EMBL GEMs Chloroflexus islandicus isl 2, a genome-scale metabolic model of Chloroflexus islandicus isl 2. It holds 6 reactions and 5 genes.
The model file names no subsystems; reactions are grouped by the subsystem or pathway that their identifiers have in BiGG, VMH, KEGG or MetaCyc, so a group may be only a fragment of its pathway.

- Acetyl-CoA + Decanoyl CoA <=> 3-Oxododecanoyl-CoA + CoA in the cytosol. Acetyl CoA C acyltransferase  decanoyl CoA (EC 2.3.1.16), encoded by WP_066788726.1.
- Acetyl-CoA + Dodecanoyl CoA n C120CoA <=> 3-Oxotetradecanoyl-CoA + CoA in the cytosol. Acetyl CoA C acyltransferase  dodecanoyl CoA, encoded by WP_066788726.1.
- O2 + 2 2-Methylbutanoyl-CoA => 2 H2O + 2 Trans-2-Methylbut-2-enoyl-CoA in the cytosol. Acyl CoA dehydrogenase  2 methylbutnoyl CoA (EC 1.3.99.2), encoded by WP_066785444.1.
- NAD+ + Decanoyl CoA <=> Trans-Dec-2-enoyl-CoA + H+ + NADH in the cytosol. Acyl CoA dehydrogenase  decanoyl CoA (EC 1.1.1, 1.3.99.3), encoded by WP_066787537.1 or WP_066790250.1.
- NAD+ + Dodecanoyl CoA n C120CoA <=> H+ + NADH + Trans Dodec 2 enoyl CoA in the cytosol. Acyl CoA dehydrogenase  dodecanoyl CoA, encoded by WP_066787537.1 or WP_066790250.1.
- NAD+ + 3-Hydroxy-2-methylpropanoate => H+ + NADH + S Methylmalonate semialdehyde in the cytosol. 3 hydroxyacyl CoA dehydrogenase, encoded by WP_066788728.1.